A KEGG organism pathway
Organism: Schizosaccharomyces pombe (fission yeast) (Eukaryotes > Fungi > Ascomycetes > Schizosaccharomycetes)
Genes are placed on KEGG's reference pathway by orthology. The organism may not use every step.

Genes:
* SPOM_SPCC1672.09 (2539344): putative triglyceride lipase-cholesterol esterase [K01052; EC 3.1.1.13]
* mgl1 (2538799): putative serine hydrolase [K01054; EC 3.1.1.23]
* fol2 (2542406): putative GTP cyclohydrolase [K01495; EC 3.5.4.16]
* gsk31 (2541233): putative serine/threonine protein kinase Gsk31 [K03083; EC 2.7.11.26]
* gsk3 (2542652): serine/threonine protein kinase Gsk3 [K03083; EC 2.7.11.26]
* ssa2 (2539225): putative heat shock protein Ssa2 [K03283]
* sks2 (2540199): ribosome-associated molecular chaperone Sks2 [K03283]
* ssa1 (2542875): putative heat shock protein Ssa1 [K03283]
* hsp90 (2543539): Hsp90 chaperone [K04079]
* spk1 (2542474): MAP kinase Spk1 [K04371; EC 2.7.11.24]
* git5 (2539974): heterotrimeric G protein beta subunit Git5 [K04536]
* gpa2 (2541720): heterotrimeric G protein alpha-2 subunit Gpa2 [K04630]
* clr6 (2540368): class 1 histone deacetylase Clr6 [K06067; EC 3.5.1.98]
* tor1 (2540473): phosphatidylinositol kinase Tor1 [K07203; EC 2.7.11.1]
* tor2 (2540720): phosphatidylinositol kinase Tor2 [K07203; EC 2.7.11.1]
* nda3 (2540582): tubulin beta Nda3 [K07375]
* med14 (2540678): mediator complex subunit Pmc1 [K15156]

This pathway is map04900 - Schizosaccharomyces pombe (fission yeast).
KEGG pathway spo04900
